# RNA biosynthesis > RNA polymerase I-dependent transcription > regulatory protein (CBP) of CCG/MEE12 activity

Organism: Marchantia polymorpha
Source: MapMan bin assignment (MapMan store resource 538)

Genes assigned to this bin (1):
- mapoly0184s0005

Identifier: 15.2.4
Parent bin: RNA biosynthesis > RNA polymerase I-dependent transcription
